UDP-alpha-D-xylose biosynthesis in Morchella conica CCBAS932

Class: Nucleotide-sugar biosynthesis. Proteins placed by automatic annotation (unreviewed entries).

Sub-pathway: UDP-alpha-D-xylose from UDP-alpha-D-glucuronate
Step 1 of 1: UDP-glucuronate decarboxylase (EC 4.1.1.35). Genes: P167DRAFT_530589 (A0A3N4KEM7)
  UDP-alpha-D-glucuronate + H(+) = UDP-alpha-D-xylose + CO2 [RHEA:23916]
